Pathway: C5-Branched dibasic acid metabolism - Prevotella histicola
KEGG pathway phis00660
Organism: Prevotella histicola (Prokaryotes > Bacteria > Bacteroidota > Prevotella)
Projected from a reference pathway through KEGG orthologs, so not all of it need apply to this organism.
Only part of this genome's gene assignments is listed here.
Class: Metabolism > Carbohydrate metabolism

Isoleucine biosynthesis, pyruvate => 2-oxobutanoate (module M00535, complete in this genome)
1) Pyruvate => (R)-2-Methylmalate. Acetyl-CoA + Pyruvate + H2O <=> (R)-2-Methylmalate + CoA (R07399, EC 2.3.3.21). Catalysed by (R)-citramalate synthase: J5A62_04345.
2) (R)-2-Methylmalate <=> 2-Methylmaleate. (R)-2-Methylmalate <=> 2-Methylmaleate + H2O (R03896, EC 4.2.1.35). Catalysed by 3-isopropylmalate/(R)-2-methylmalate dehydratase large subunit: leuC (J5A62_04335); 3-isopropylmalate/(R)-2-methylmalate dehydratase small subunit: leuD (J5A62_04340).
3) 2-Methylmaleate <=> D-erythro-3-Methylmalate. 2-Methylmaleate + H2O <=> D-erythro-3-Methylmalate (R03898, EC 4.2.1.35). Catalysed by 3-isopropylmalate/(R)-2-methylmalate dehydratase large subunit: leuC; 3-isopropylmalate/(R)-2-methylmalate dehydratase small subunit: leuD.
4) D-erythro-3-Methylmalate <=> 2-Oxobutanoate. 2-Oxobutanoate + CO2 + NADH + H+ <=> D-erythro-3-Methylmalate + NAD+ (R00994, EC 1.1.1.85). Catalysed by 3-isopropylmalate dehydrogenase: leuB (J5A62_04350).

Further reactions
* Pyruvate => (S)-2-Acetolactate. (S)-2-Acetolactate + CO2 <=> 2 Pyruvate (R00226, EC 2.2.1.6). Catalysed by acetolactate synthase I/II/III large subunit: ilvB (J5A62_03195); acetolactate synthase I/III small subunit: ilvN (J5A62_03200).
* Itaconate <=> Itaconyl-CoA. ATP + Itaconate + CoA <=> ADP + Orthophosphate + Itaconyl-CoA (R02404, EC 6.2.1.5). Catalysed by succinyl-CoA synthetase alpha subunit: sucD (J5A62_04925); succinyl-CoA synthetase beta subunit: sucC (J5A62_04920).

Modules complete in this genome
* Isoleucine biosynthesis, pyruvate => 2-oxobutanoate (M00535)
